Path2Models BMID000000142134: Glucosinolate biosynthesis
Organism: Paracoccidioides brasiliensis (strain ATCC MYA-826 / Pb01)
3 reactions and 2 genes.
The model assigns no subsystems; reactions are grouped by the KEGG pathway of their KEGG reaction, so a group may be only a fragment of its pathway. Arrows are two-way because the pipeline did not curate directions.

- 3-methyl-2-oxobutanoate + L-glutamate <-> L-valine zwitterion + 2-oxoglutarate in the intracellular. L-Valine:2-oxoglutarate aminotransferase (EC 2.6.1.42, 2.6.1.6), encoded by PAAG_04401 or PAAG_06072. KEGG R01214.
- 2-oxoglutarate + L-isoleucine zwitterion <-> (S)-3-methyl-2-oxovalerate + L-glutamate in the intracellular. L-Isoleucine:2-oxoglutarate aminotransferase (EC 2.6.1.42, 2.6.1.67), encoded by PAAG_04401 or PAAG_06072. KEGG R02199.
- 4-methyl-2-oxopentanoate + L-glutamate <-> L-leucine zwitterion + 2-oxoglutarate in the intracellular. L-Leucine:2-oxoglutarate aminotransferase (EC 2.6.1.42, 2.6.1.6, 2.6.1.67), encoded by PAAG_04401 or PAAG_06072. KEGG R01090.

Genes: PAAG_04401, PAAG_06072